Organism: Davidia involucrata
Source: MapMan bin assignment (PLAZA 5.0)

Genes assigned to this bin (1):
- Dinv06723

MapMan bin: Cellular respiration > oxidative phosphorylation > cytochrome c > CCM cytochrome c maturation system (system I) > CcmABC complex > component CcmC
Identifier: 2.4.4.2.1.3
Parent bin: Cellular respiration > oxidative phosphorylation > cytochrome c > CCM cytochrome c maturation system (system I) > CcmABC complex
